MapMan bin: Protein homeostasis > autophagy > nucleation complexes > complex-II component VPS38/UVRAG
Species: Sequoiadendron giganteum
Database: MapMan bin assignment (PLAZA 5.0)
Identifier: 19.3.2.6
Parent bin: Protein homeostasis > autophagy > nucleation complexes

Genes assigned to this bin (1):
- SEGI_24214
